Chromatin organisation > DNA methylation > ROS1-mediated DNA demethylation > ROS1-recruitment complex
Oryza brachyantha, MapMan bin assignment (PLAZA 5.0)

Identifier: 12.5.3.2
Parent bin: Chromatin organisation > DNA methylation > ROS1-mediated DNA demethylation
Child terms with annotated genes: Chromatin organisation > DNA methylation > ROS1-mediated DNA demethylation > ROS1-recruitment complex > component IDM1 (2); Chromatin organisation > DNA methylation > ROS1-mediated DNA demethylation > ROS1-recruitment complex > transposon-derived factor HDP1 (1)

Chromatin organisation > DNA methylation > ROS1-mediated DNA demethylation > ROS1-recruitment complex > component IDM1 (2):
LOC102714551, OB04G37750

Chromatin organisation > DNA methylation > ROS1-mediated DNA demethylation > ROS1-recruitment complex > transposon-derived factor HDP1 (1):
LOC102722013
